Phytyl-PP biosynthesis

Organism: Olea europaea var. sylvestris
Source: Plant Reactome R-OES-1119602; GO: phytyl diphosphate biosynthetic process (GO:0033521)

Inferred computationally, by protein orthology, from the curated rice pathway; names of forms and residue numbers follow that pathway's proteins.

Parent pathway: Secondary metabolism

Steps in order:

Step 1. geranylgeranyl diphosphate+NADPH->dihydrogeranylgeranyl-PP+NADP+
Equation: geranylgeranyl diphosphate + NADPH -> dihydrogeranylgeranyl-PP + NADP+
Takes place in: plastid stroma
Catalyst: Homologues of geranylgeranyl reductase (LOC_OS02G51080.1), oxidoreductase activity, acting on the CH-CH group of donors, NAD or NADP as acceptor (EC 1.3.1)
Where:
  geranylgeranyl diphosphate = 2-trans,6-trans,10-trans-geranylgeranyl diphosphate
  Homologues of geranylgeranyl reductase (LOC_OS02G51080.1) = any of OE9A072866, OE9A112276
Next: step 2

Step 2. dihydrogeranylgeranyl-PP+NADPH->tetrahydrogeranylgeranyl-PP+NADP+
Equation: NADPH + dihydrogeranylgeranyl-PP -> tetrahydrogeranylgeranyl-PP + NADP+
Takes place in: plastid stroma
Catalyst: Homologues of geranylgeranyl reductase (LOC_OS02G51080.1), oxidoreductase activity, acting on the CH-CH group of donors, NAD or NADP as acceptor (EC 1.3.1)
Next: step 3

Step 3. tetrahydrogeranylgeranyl-PP+NADPH->phytyl-PP+NADP+
Equation: tetrahydrogeranylgeranyl-PP + NADPH -> phytyl-PP + NADP+
Takes place in: plastid stroma
Catalyst: Homologues of geranylgeranyl reductase (LOC_OS02G51080.1), oxidoreductase activity, acting on the CH-CH group of donors, NAD or NADP as acceptor (EC 1.3.1)
Where:
  phytyl-PP = (E)-3,7,11,15-tetramethylhexadec-2-en-1-yl diphosphate

Genes (2): OE9A072866, OE9A112276